A KEGG organism pathway
Organism: Streptococcus vestibularis (Prokaryotes > Bacteria > Bacilli > Streptococcus)
Genes are placed on KEGG's reference pathway by orthology. The organism may not use every step.

## Reactions
* Phylloquinone => Phylloquinol. Phylloquinone + NADH + H+ <=> Phylloquinol + NAD+ (R03816, EC 1.6.5.2). Catalysed by NAD(P)H dehydrogenase (quinone): qorB (NCTC12167_00913).
* Menaquinone => Menaquinol. Menaquinone + H+ + NADH <=> Menaquinol + NAD+ (R02964, EC 1.6.5.2). Catalysed by NAD(P)H dehydrogenase (quinone): qorB.

This pathway is Ubiquinone and other terpenoid-quinone biosynthesis - Streptococcus vestibularis.
KEGG pathway svb00130
Class: Metabolism > Metabolism of cofactors and vitamins
